Cell adhesion molecules - Zonotrichia albicollis (white-throated sparrow)
KEGG pathway zab04514
Organism: Zonotrichia albicollis (white-throated sparrow) (Eukaryotes > Animals > Birds > Passeriformes)
Derived from the reference map by orthology, which does not show that the pathway is active here.
Class: Environmental Information Processing > Signaling molecules and interaction

Interactions and regulation (reference wiring, genes placed by orthology)
  Key: -> activation, -| inhibition, => induced expression, =| repressed expression, --- binding, -+- dissociation, ..> indirect effect, -/- lost interaction, ... state change.
  CD58 -> CD2
  CLDN12 group (CLDN12, CLDN23, CLDN34, CLDN20, CLDN18, CLDN25, CLDN4, CLDN11, CLDN1, CLDN16, CLDN14, CLDN19, CLDN10, 102062714 [CLDN], 102067451 [CLDN], 102074340 [CLDN], 102061912 [CLDN]) --- CLDN12 group
  OCLN --- OCLN
  NECTIN3 --- NECTIN1
  102074169 [CD80] -> CD28; CTLA4; CD274
  CD86 -> CD28; CTLA4
  ICOSLG -> ICOS; CD28; CTLA4
  VSIR -> IGSF11
  CD274 -> 102074169 [CD80]
  102065444 [MHC1] group (102065444 [MHC1], 102073507 [MHC1], 102062329 [MHC1], 102067888 [MHC1], 102068490 [MHC1]) -> CD8B
  JAM2 --- JAM2; JAM3
  JAM3 --- JAM2; JAM3
  106629872 [ESAM] --- 106629872 [ESAM]
  CDH5 --- CDH5
  JAM3 --- ITGB2
  CDH2 -> CDH2
  NCAM2/NCAM1 --- NCAM2/NCAM1
  CADM1 --- CADM1
  NEGR1 --- NEGR1
  NFASC --- the complex of CNTNAP1 + CNTN1
  CNTN2 --- the complex of CNTNAP2 + CNTN2
  NECTIN1 -> NECTIN1
  CDH1 -> CDH1
  102064778 [MHC2]/102061585 [MHC2] -> CD4
  CD274 -> PDCD1
  CD40 --- CD40LG
  PECAM1 --- PECAM1
  XG/CD99/CD99L2 --- XG/CD99/CD99L2
  the complex of ITGA9 + ITGB1 -> VCAM1
  VCAM1 --- ITGA4
  JAM2 --- the complex of ITGB1 + ITGA4
  the complex of ITGB1 + ITGA4 -> VCAM1
  LRRC4C -> NTNG1
  CDH1 --- CDH1
  CDH2 --- CDH2
  PDCD1LG2 -> PDCD1
  ALCAM --- CD6
  CD40LG -> CD40
  CD28 -> 102074169 [CD80]
  CD58 --- CD2
  JAM3 --- ITGB2
  SELE --- GLG1
  MADCAM1 --- ITGA4
  NRXN3 -> NLGN4X/NLGN3/NLGN1
  PTPRS --- SLITRK1 group (SLITRK1, SLITRK2, SLITRK4, SLITRK5, SLITRK6)
  PTPRD --- SLITRK3
  ITGB2 -> CD226
  PECAM1 -> PECAM1
  CNTN1 -> NRCAM
  NCAM2/NCAM1 -> NCAM2/NCAM1
  CADM3/106630443 [CADM3] --- CADM3/106630443 [CADM3]
  PTPRM --- PTPRM
  NFASC --- the complex of CNTNAP1 + CNTN1
  CNTN2 --- CNTN2
  CNTN2 --- the complex of CNTNAP2 + CNTN2
  CDH4 -> CDH4

Genes
  CD58 (102068446): uncharacterized protein LOC102068446 [K06492]
  CD2 (102069110): T-cell surface antigen CD2 isoform X4 [K06449]
  VSIR (102064422): V-type immunoglobulin domain-containing suppressor of T-cell activation [K23268]
  IGSF11 (102071829): immunoglobulin superfamily member 11 isoform X1 [K06791]
  102074169: T-lymphocyte activation antigen CD80 [K05412]
  CD274 (102061495): programmed cell death 1 ligand 1 [K06745]
  CD28 (102066711): T-cell-specific surface glycoprotein CD28 [K06470]
  CD86 (102062169): T-lymphocyte activation antigen CD86 [K05413]
  CTLA4 (102066893): cytotoxic T-lymphocyte protein 4 [K06538]
  ICOSLG (102071307): LOW QUALITY PROTEIN: ICOS ligand [K06710]
  ICOS (102067178): inducible T-cell costimulator [K06713]
  102064778: class II histocompatibility antigen, B-L beta chain-like [K06752]
  102061585: DLA class II histocompatibility antigen, DR-1 beta chain-like [K06752]
  CD4 (102073639): T-cell surface glycoprotein CD4 [K06454]
  102065444: class I histocompatibility antigen, F10 alpha chain-like [K06751]
  102073507: class I histocompatibility antigen, F10 alpha chain-like [K06751]
  102062329: class I histocompatibility antigen, F10 alpha chain-like [K06751]
  102067888: class I histocompatibility antigen, F10 alpha chain [K06751]
  102068490: class I histocompatibility antigen, F10 alpha chain [K06751]
  CD8B (102071842): T-cell surface glycoprotein CD8 beta chain [K06459]
  PDCD1LG2 (102075013): programmed cell death 1 ligand 2 [K06708]
  VTCN1 (102065271): V-set domain-containing T-cell activation inhibitor 1 [K06747]
  PDCD1 (113458996): programmed cell death protein 1 [K06744]
  CD40 (102069643): tumor necrosis factor receptor superfamily member 5 isoform X1 [K03160]
  CD40LG (102060663): CD40 ligand [K03161]
  ALCAM (102071537): CD166 antigen isoform X2 [K06547]
  CD6 (113460525): T-cell differentiation antigen CD6 [K06456]
  CD226 (102075401): LOW QUALITY PROTEIN: CD226 antigen [K06567]
  ITGB2 (102073708): integrin beta-2 [K06464]
  PTPRC (102068988): receptor-type tyrosine-protein phosphatase C isoform X2 [K06478; EC 3.1.3.48]
  NECTIN3 (102070201): nectin-3 isoform X1 [K06592]
  CLDN12 (102071449): claudin-12 [K06087]
  CLDN23 (102066303): claudin-23 [K06087]
  CLDN34 (102060625): claudin-34 [K06087]
  CLDN20 (102067966): claudin-20 [K06087]
  CLDN18 (102073884): claudin-18 isoform X1 [K06087]
  102062714: claudin-19 isoform X2 [K06087]
  102067451: claudin-16 isoform X2 [K06087]
  CLDN25 (102070966): putative claudin-25 [K06087]
  CLDN4 (102062084): claudin-4 [K06087]
  102074340: claudin-22 [K06087]
  CLDN11 (102065569): claudin-11 [K06087]
  CLDN1 (102074405): claudin-1 [K06087]
  CLDN16 (102074594): claudin-16 [K06087]
  CLDN14 (102067688): claudin-14 [K06087]
  102061912: claudin-4 [K06087]
  CLDN19 (102067626): claudin-19 isoform X1 [K06087]
  CLDN10 (102067818): claudin-10 [K06087]
  OCLN (102064041): occludin [K06088]
  JAM2 (102069585): junctional adhesion molecule B [K06735]
  JAM3 (102062253): junctional adhesion molecule C [K06785]
  106629872: endothelial cell-selective adhesion molecule [K06787]
  CDH5 (102061685): cadherin-5 isoform X1 [K06533]
  PECAM1 (102065115): platelet endothelial cell adhesion molecule isoform X4 [K06471]
  XG (102068452): glycoprotein Xg [K06520]
  CD99 (102074101): CD99 antigen [K06520]
  CD99L2 (102064683): CD99 antigen-like protein 2 [K06520]
  ITGA4 (102065268): integrin alpha-4 [K06483]
  ITGB1 (102060850): integrin beta-1 [K05719]
  ITGA9 (102071943): integrin alpha-9 [K06585]
  VCAM1 (102067896): vascular cell adhesion protein 1 isoform X1 [K06527]
  MADCAM1 (102069433): mucosal addressin cell adhesion molecule 1 [K06779]
  CD34 (102060647): hematopoietic progenitor cell antigen CD34 [K06474]
  GLG1 (102066086): Golgi apparatus protein 1 [K06816]
  SELE (102063679): L-selectin [K06494]
  NECTIN1 (102061861): nectin-1 isoform X2 [K06081]
  CDH2 (102062096): cadherin-2 [K06736]
  NCAM2 (102073185): neural cell adhesion molecule 2 [K06491]
  NCAM1 (102073729): neural cell adhesion molecule 1 [K06491]
  CADM1 (102074801): cell adhesion molecule 1 [K06781]
  NEGR1 (102071323): neuronal growth regulator 1 isoform X2 [K06775]
  NTNG1 (102072351): netrin-G1 isoform X2 [K07522]
  LRRC4C (102063875): leucine-rich repeat-containing protein 4C [K07523]
  NTNG2 (102071550): netrin-G2 isoform X1 [K16359]
  PTPRF (102075339): receptor-type tyrosine-protein phosphatase F isoform X10 [K05695; EC 3.1.3.48]
  SDC1 (102064061): syndecan-1 [K06257]
  SDC2 (102071150): syndecan-2 [K16336]
  SDC3 (102064085): syndecan-3 [K16337]
  SDC4 (102060452): syndecan-4 [K16338]
  ITGAV (102065707): integrin alpha-V [K06487]
  ITGB8 (102065557): integrin beta-8 isoform X1 [K06591]
  ITGA8 (102075103): integrin alpha-8 [K06584]
  NRXN3 (102060847): neurexin 3 isoform X12 [K07377]
  NLGN4X (102073062): neuroligin-4, X-linked isoform X1 [K07378]
  NLGN3 (102069693): neuroligin-3 isoform X1 [K07378]
  NLGN1 (102067652): neuroligin-1 isoform X1 [K07378]
  PTPRS (102063691): receptor-type tyrosine-protein phosphatase S [K06778; EC 3.1.3.48]
  SLITRK1 (102061744): SLIT and NTRK-like protein 1 [K25832]
  SLITRK2 (102066713): SLIT and NTRK-like protein 2 [K25833]
  SLITRK4 (106629291): SLIT and NTRK-like protein 4 [K25835]
  SLITRK5 (102065406): SLIT and NTRK-like protein 5 [K25836]
  SLITRK6 (102064122): SLIT and NTRK-like protein 6 [K25837]
  PTPRD (102072777): receptor-type tyrosine-protein phosphatase delta isoform X1 [K06777; EC 3.1.3.48]
  SLITRK3 (102072270): SLIT and NTRK-like protein 3 [K25834]
  CADM3 (102072922): cell adhesion molecule 3-like [K06780]
  106630443: cell adhesion molecule 3 [K06780]
  NRCAM (102066183): neuronal cell adhesion molecule isoform X13 [K06756]
  CNTN1 (102068370): contactin-1 [K06759]
  PTPRM (102063368): receptor-type tyrosine-protein phosphatase mu [K05693; EC 3.1.3.48]
  CNTN2 (102073671): contactin-2 [K06760]
  NFASC (102073498): neurofascin [K06757]
  CNTNAP1 (102061914): contactin-associated protein 1 [K07379]
  CNTNAP2 (102065212): contactin-associated protein-like 2 [K07380]
  CDH1 (102073774): LOW QUALITY PROTEIN: cadherin-1 [K05689]
  VCAN (102065786): versican core protein isoform X1 [K06793]
  ITGA6 (102069097): integrin alpha-6 isoform X2 [K06485]
  CDH4 (102062529): cadherin-4 [K06797]
  NEO1 (102061219): neogenin [K06766]
